Serine biosynthesis in Thioalkalivibrio nitratireducens DSM 14787

Genome GCF_000321415.2 (Gammaproteobacteria); 4 of 4 orthologous groups present.

- SerA, Phosphoglycerate dehydrogenase (COG0111; EC 1.1.1.95): TVNIR_RS08515 (WP_043739533.1, 387 aa)
  (2R)-3-phosphoglycerate + NAD(+) = 3-phosphooxypyruvate + NADH + H(+)
- SerC, Phosphoserine aminotransferase (COG1932; EC 2.6.1.52): TVNIR_RS08520 (WP_015258601.1, 360 aa)
  (1) O-phospho-L-serine + 2-oxoglutarate = 3-phosphooxypyruvate + L-glutamate. (2) 4-(phosphooxy)-L-threonine + 2-oxoglutarate = (R)-3-hydroxy-2-oxo-4-phosphooxybutanoate + L-glutamate
- SerB, Phosphoserine phosphatase (COG0560; EC 3.1.3.3): TVNIR_RS03275 (WP_237251843.1, 180 aa), TVNIR_RS16350 (WP_015260185.1, 231 aa)
  (1) O-phospho-L-serine + H2O = L-serine + phosphate. (2) O-phospho-D-serine + H2O = D-serine + phosphate
- GlyA, Glycine/serine hydroxymethyltransferase (COG0112; EC 2.1.2.1): TVNIR_RS13610 (WP_015259625.1, 419 aa)
  (6R)-5,10-methylene-5,6,7,8-tetrahydrofolate + glycine + H2O = (6S)-5,6,7,8-tetrahydrofolate + L-serine
